Transport, Inner Membrane in Idiomarina sediminum DSM 21906
Subsystem of EMBL GEMs Idiomarina sediminum DSM 21906, a genome-scale metabolic model of Idiomarina sediminum DSM 21906. It holds 123 reactions and 26 genes.
The model file names no subsystems; reactions are grouped by the subsystem or pathway that their identifiers have in BiGG, VMH, KEGG or MetaCyc, so a group may be only a fragment of its pathway.

1. 2-Acyl-sn-glycero-3-phosphatidate (n-C12:0) transporter via facilitated diffusion (periplasm) (2AGPA120tipp)
   2-dodecanoyl-sn-glycerol 3-phosphate [periplasm] → 2-dodecanoyl-sn-glycerol 3-phosphate [cytosol]

2. 2-Acyl-sn-glycero-3-phosphatidate (n-C14:0) transporter via facilitated diffusion (periplasm) (2AGPA140tipp)
   2-tetradecanoyl-sn-glycerol 3-phosphate [periplasm] → 2-tetradecanoyl-sn-glycerol 3-phosphate [cytosol]

3. 2-Acyl-sn-glycero-3-phosphatidate (n-C14:1) transporter via facilitated diffusion (periplasm) (2AGPA141tipp)
   2-tetradec-7-enoyl-sn-glycerol 3-phosphate [periplasm] → 2-tetradec-7-enoyl-sn-glycerol 3-phosphate [cytosol]

4. 2-Acyl-sn-glycero-3-phosphatidate (n-C16:0) transporter via facilitated diffusion (periplasm) (2AGPA160tipp)
   2-hexadecanoyl-sn-glycerol 3-phosphate [periplasm] → 2-hexadecanoyl-sn-glycerol 3-phosphate [cytosol]

5. 2-Acyl-sn-glycero-3-phosphatidate (n-C16:1) transporter via facilitated diffusion (periplasm) (2AGPA161tipp)
   2-hexadec-9-enoyl-sn-glycerol 3-phosphate [periplasm] → 2-hexadec-9-enoyl-sn-glycerol 3-phosphate [cytosol]

6. 2-Acyl-sn-glycero-3-phosphatidate (n-C18:0) transporter via facilitated diffusion (periplasm) (2AGPA180tipp)
   2-octadecanoyl-sn-glycerol 3-phosphate [periplasm] → 2-octadecanoyl-sn-glycerol 3-phosphate [cytosol]

7. 2-Acyl-sn-glycero-3-phosphatidate (n-C18:1) transporter via facilitated diffusion (periplasm) (2AGPA181tipp)
   2-octadec-11-enoyl-sn-glycerol 3-phosphate [periplasm] → 2-octadec-11-enoyl-sn-glycerol 3-phosphate [cytosol]

8. 2-Acyl-sn-glycero-3-phosphoethanolamine (n-C12:0) transporter via facilitated diffusion (periplasm) (2AGPE120tipp)
   2-Acyl-sn-glycero-3-phosphoethanolamine (n-C12:0) [periplasm] → 2-Acyl-sn-glycero-3-phosphoethanolamine (n-C12:0) [cytosol]

9. 2-Acyl-sn-glycero-3-phosphoethanolamine (n-C14:0) transporter via facilitated diffusion (periplasm) (2AGPE140tipp)
   2-Acyl-sn-glycero-3-phosphoethanolamine (n-C14:0) [periplasm] → 2-Acyl-sn-glycero-3-phosphoethanolamine (n-C14:0) [cytosol]

10. 2-Acyl-sn-glycero-3-phosphoethanolamine (n-C14:1) transporter via facilitated diffusion (periplasm) (2AGPE141tipp)
   2-Acyl-sn-glycero-3-phosphoethanolamine (n-C14:1) [periplasm] → 2-Acyl-sn-glycero-3-phosphoethanolamine (n-C14:1) [cytosol]

11. 2-Acyl-sn-glycero-3-phosphoethanolamine (n-C16:0) transporter via facilitated diffusion (periplasm) (2AGPE160tipp)
   2-Acyl-sn-glycero-3-phosphoethanolamine (n-C16:0) [periplasm] → 2-Acyl-sn-glycero-3-phosphoethanolamine (n-C16:0) [cytosol]

12. 2-Acyl-sn-glycero-3-phosphoethanolamine (n-C16:1) transporter via facilitated diffusion (periplasm) (2AGPE161tipp)
   2-Acyl-sn-glycero-3-phosphoethanolamine (n-C16:1) [periplasm] → 2-Acyl-sn-glycero-3-phosphoethanolamine (n-C16:1) [cytosol]

13. 2-Acyl-sn-glycero-3-phosphoethanolamine (n-C18:0) transporter via facilitated diffusion (periplasm) (2AGPE180tipp)
   2-Acyl-sn-glycero-3-phosphoethanolamine (n-C18:0) [periplasm] → 2-Acyl-sn-glycero-3-phosphoethanolamine (n-C18:0) [cytosol]

14. 2-Acyl-sn-glycero-3-phosphoethanolamine (n-C18:1) transporter via facilitated diffusion (periplasm) (2AGPE181tipp)
   2-Acyl-sn-glycero-3-phosphoethanolamine (n-C18:1) [periplasm] → 2-Acyl-sn-glycero-3-phosphoethanolamine (n-C18:1) [cytosol]

15. 2-Acyl-sn-glycero-3-phosphoglycerol (n-C12:0) transporter via facilitated diffusion (periplasm) (2AGPG120tipp)
   2-Acyl-sn-glycero-3-phosphoglycerol (n-C12:0) [periplasm] → 2-Acyl-sn-glycero-3-phosphoglycerol (n-C12:0) [cytosol]

16. 2-Acyl-sn-glycero-3-phosphoglycerol (n-C14:0) transporter via facilitated diffusion (periplasm) (2AGPG140tipp)
   2-Acyl-sn-glycero-3-phosphoglycerol (n-C14:0) [periplasm] → 2-Acyl-sn-glycero-3-phosphoglycerol (n-C14:0) [cytosol]

17. 2-Acyl-sn-glycero-3-phosphoglycerol (n-C14:1) transporter via facilitated diffusion (periplasm) (2AGPG141tipp)
   2-Acyl-sn-glycero-3-phosphoglycerol (n-C14:1) [periplasm] → 2-Acyl-sn-glycero-3-phosphoglycerol (n-C14:1) [cytosol]

18. 2-Acyl-sn-glycero-3-phosphoglycerol (n-C16:0) transporter via facilitated diffusion (periplasm) (2AGPG160tipp)
   2-Acyl-sn-glycero-3-phosphoglycerol (n-C16:0) [periplasm] → 2-Acyl-sn-glycero-3-phosphoglycerol (n-C16:0) [cytosol]

19. 2-Acyl-sn-glycero-3-phosphoglycerol (n-C16:1) transporter via facilitated diffusion (periplasm) (2AGPG161tipp)
   2-Acyl-sn-glycero-3-phosphoglycerol (n-C16:1) [periplasm] → 2-Acyl-sn-glycero-3-phosphoglycerol (n-C16:1) [cytosol]

20. 2-Acyl-sn-glycero-3-phosphoglycerol (n-C18:0) transporter via facilitated diffusion (periplasm) (2AGPG180tipp)
   2-Acyl-sn-glycero-3-phosphoglycerol (n-C18:0) [periplasm] → 2-Acyl-sn-glycero-3-phosphoglycerol (n-C18:0) [cytosol]

21. 2-Acyl-sn-glycero-3-phosphoglycerol (n-C18:1) transporter via facilitated diffusion (periplasm) (2AGPG181tipp)
   2-Acyl-sn-glycero-3-phosphoglycerol (n-C18:1) [periplasm] → 2-Acyl-sn-glycero-3-phosphoglycerol (n-C18:1) [cytosol]

22. 3,4DHBZ1t LPAREN pp RPAREN (3_4DHBZ1t_pp)
   H+ [periplasm] + 3,4-Dihydroxybenzoate [periplasm] ⇌ H+ [cytosol] + 3,4-Dihydroxybenzoate [cytosol]

23. H+/Isovalerate symport (periplasm) (3MBt2pp)
   H+ [periplasm] + 3-Methylbutanoic acid [periplasm] → H+ [cytosol] + 3-Methylbutanoic acid [cytosol]
   Genes: WP_026861710.1

24. Na+/Isovalerate symport (periplasm) (3MBt4pp)
   Sodium [periplasm] + 3-Methylbutanoic acid [periplasm] → Sodium [cytosol] + 3-Methylbutanoic acid [cytosol]
   Genes: WP_026861710.1

25. 4 hydroxyphenylacetate transport in via proton symport periplasm (4HOXPACt2pp)
   H+ [periplasm] + 4-Hydroxyphenylacetate [periplasm] → H+ [cytosol] + 4-Hydroxyphenylacetate [cytosol]
   Genes: WP_026861957.1

26. Acetaldehyde reversible transport (periplasm) (ACALDtpp)
   Acetaldehyde [periplasm] ⇌ Acetaldehyde [cytosol]
   Genes: none (spontaneous)

27. O-Acetyl-L-serine export via facilitated transport (ACSERtpp)
   O-Acetyl-L-serine [cytosol] → O-Acetyl-L-serine [periplasm]
   Genes: WP_026860497.1 or WP_026861193.1

28. Acetate reversible transport via proton symport (periplasm) (ACt2rpp)
   Acetate [periplasm] + H+ [periplasm] ⇌ Acetate [cytosol] + H+ [cytosol]
   Genes: WP_026861710.1 or WP_026861846.1

29. Na+/Acetate symport (periplasm) (ACt4pp)
   Acetate [periplasm] + Sodium [periplasm] ⇌ Acetate [cytosol] + Sodium [cytosol]
   Genes: WP_026861710.1

30. Adenine transport via proton symport (reversible) (periplasm) (ADEt2rpp)
   Adenine [periplasm] + H+ [periplasm] ⇌ Adenine [cytosol] + H+ [cytosol]
   Genes: WP_084616849.1

31. Adenosine transport in via proton symport (periplasm) (ADNt2pp)
   Adenosine [periplasm] + H+ [periplasm] ⇌ Adenosine [cytosol] + H+ [cytosol]

32. L-alanine transport in via sodium symport (periplasm) (ALAt4pp)
   L-Alanine [periplasm] + Sodium [periplasm] → L-Alanine [cytosol] + Sodium [cytosol]
   Genes: WP_026862210.1

33. Aerobactin transport via ABC system (periplasm) (ARBTNabcpp)
   ATP [cytosol] + H2O [cytosol] + Aerobactin [periplasm] → ADP [cytosol] + Aerobactin [cytosol] + H+ [cytosol] + Phosphate [cytosol]

34. Arsenite transporter via sodium antiport (periplasm) (ASO3t4pp)
   Arsenite [cytosol] + Sodium [periplasm] → Sodium [cytosol] + Arsenite [periplasm]
   Genes: WP_026861641.1

35. Aspartate transport via proton symport (2 H) (periplasm) (ASPt2_2pp)
   L-Aspartate [periplasm] + 2 H+ [periplasm] → L-Aspartate [cytosol] + 2 H+ [cytosol]
   Genes: WP_026861846.1

36. L-aspartate transport in via proton symport (periplasm) (ASPt2pp)
   L-Aspartate [periplasm] + H+ [periplasm] → L-Aspartate [cytosol] + H+ [cytosol]
   Genes: WP_026861788.1 or WP_026861846.1

37. Butyrate transport via proton symport, reversible (periplasm) (BUTt2rpp)
   Butyrate (n-C4:0) [periplasm] + H+ [periplasm] ⇌ Butyrate (n-C4:0) [cytosol] + H+ [cytosol]
   Genes: WP_026861710.1

38. Butyrate transport via sodium symport (periplasm) (BUTt4pp)
   Butyrate (n-C4:0) [periplasm] + Sodium [periplasm] → Butyrate (n-C4:0) [cytosol] + Sodium [cytosol]
   Genes: WP_026861710.1

39. Benzoate transport in via proton symport (periplasm) (BZt1pp)
   H+ [periplasm] + Benzoate [periplasm] → H+ [cytosol] + Benzoate [cytosol]
   Genes: WP_026861846.1

40. Choline transport via proton symport (periplasm) (CHLt2pp)
   Choline [periplasm] + H+ [periplasm] → Choline [cytosol] + H+ [cytosol]
   Genes: WP_026860402.1

41. CO2 transporter via diffusion (periplasm) (CO2tpp)
   CO2 [periplasm] ⇌ CO2 [cytosol]
   Genes: none (spontaneous)

42. Cytosine transport in via proton symport (periplasm) (CSNt2pp)
   Cytosine [periplasm] + H+ [periplasm] → Cytosine [cytosol] + H+ [cytosol]

43. L-cysteine export via facilitated transport (CYStpp)
   L-Cysteine [cytosol] → L-Cysteine [periplasm]
   Genes: WP_026860497.1 or WP_026861193.1

44. Dihydroxyacetone transport via facilitated diffusion (periplasm) (DHAtpp)
   Dihydroxyacetone [periplasm] ⇌ Dihydroxyacetone [cytosol]

45. Ethanol reversible transport via diffusion (periplasm) (ETOHtrpp)
   Ethanol [periplasm] ⇌ Ethanol [cytosol]
   Genes: none (spontaneous)

46. Formaldehyde transport via diffusion (periplasm) (FALDtpp)
   Formaldehyde [periplasm] ⇌ Formaldehyde [cytosol]
   Genes: none (spontaneous)

47. Iron (II) transport via ABC system (GTP) (periplasm) (FE2Gabcpp)
   GTP [cytosol] + H2O [cytosol] + Fe2+ [periplasm] → Fe2+ [cytosol] + GDP [cytosol] + H+ [cytosol] + Phosphate [cytosol]
   Genes: WP_026861893.1

48. Iron (III) transport via ABC system (GTP) (periplasm) (FE3Gabcpp)
   GTP [cytosol] + H2O [cytosol] + Fe3+ [periplasm] → Fe3+ [cytosol] + GDP [cytosol] + H+ [cytosol] + Phosphate [cytosol]
   Genes: WP_026861893.1

49. Enterochelin transport (secretion) (FEENTERtpp)
   Enterochelin [cytosol] + H+ [periplasm] → H+ [cytosol] + Enterochelin [periplasm]

50. Fumarate transport via proton symport (2 H) (periplasm) (FUMt2_2pp)
   Fumarate [periplasm] + 2 H+ [periplasm] → Fumarate [cytosol] + 2 H+ [cytosol]
   Genes: WP_026861846.1

51. Sn-glycerol-3-phosphocholine transport via ABC system (periplasm) (G3PCabcpp)
   ATP [cytosol] + H2O [cytosol] + Sn-Glycero-3-phosphocholine [periplasm] → ADP [cytosol] + Sn-Glycero-3-phosphocholine [cytosol] + H+ [cytosol] + Phosphate [cytosol]

52. Sn-glycerol-3-phosphoethanolamine transport via ABC system (periplasm) (G3PIabcpp)
   ATP [cytosol] + H2O [cytosol] + Sn-Glycero-3-phospho-1-inositol [periplasm] → ADP [cytosol] + Sn-Glycero-3-phospho-1-inositol [cytosol] + H+ [cytosol] + Phosphate [cytosol]

53. Sn-glycerol-3-phosphoserine transport via ABC system (periplasm) (G3PSabcpp)
   ATP [cytosol] + H2O [cytosol] + Glycerophosphoserine [periplasm] → ADP [cytosol] + Glycerophosphoserine [cytosol] + H+ [cytosol] + Phosphate [cytosol]

54. Galactitol transport via PEP:Pyr PTS (periplasm) (GALTptspp)
   Phosphoenolpyruvate [cytosol] + Galactitol [periplasm] → Galactitol 1-phosphate [cytosol] + Pyruvate [cytosol]

55. Pyruvate reversible transport via proton symport (periplasm) (PYRt2rpp)
   H+ [periplasm] + Pyruvate [periplasm] ⇌ H+ [cytosol] + Pyruvate [cytosol]
   Genes: WP_026861710.1

56. D-glucuronate transport via proton symport, reversible (periplasm) (GLCURt2rpp)
   D-Glucuronate [periplasm] + H+ [periplasm] ⇌ D-Glucuronate [cytosol] + H+ [cytosol]

57. 4-aminobutyrate/glutamate antiport (periplasm) (GLUABUTt7pp)
   4-Aminobutanoate [cytosol] + L-Glutamate [periplasm] ⇌ L-Glutamate [cytosol] + 4-Aminobutanoate [periplasm]

58. L-glutamate transport via proton symport, reversible (periplasm) (GLUt2rpp)
   L-Glutamate [periplasm] + H+ [periplasm] ⇌ L-Glutamate [cytosol] + H+ [cytosol]
   Genes: WP_026861788.1 or WP_026861846.1

59. Glycine betaine transport via proton symport (periplasm) (GLYBt2pp)
   Glycine betaine [periplasm] + H+ [periplasm] → Glycine betaine [cytosol] + H+ [cytosol]

60. Sn-Glycerol 2-phosphate transport via ABC system (periplasm) (GLYC2Pabcpp)
   ATP [cytosol] + H2O [cytosol] + Glycerol 2-phosphate [periplasm] → ADP [cytosol] + Glycerol 2-phosphate [cytosol] + H+ [cytosol] + Phosphate [cytosol]

61. D-glycerate transport via proton symport, reversible (periplasm) (GLYCAt2rpp)
   (R)-Glycerate [periplasm] + H+ [periplasm] ⇌ (R)-Glycerate [cytosol] + H+ [cytosol]

62. Glycerol transport via channel (periplasm) (GLYCtpp)
   Glycerol [cytosol] ⇌ Glycerol [periplasm]
   Genes: none (spontaneous)

63. Glycine transport in via sodium symport (periplasm) (GLYt4pp)
   Glycine [periplasm] + Sodium [periplasm] → Glycine [cytosol] + Sodium [cytosol]
   Genes: WP_026862210.1

64. H2O transport via diffusion (periplasm) (H2Otpp)
   H2O [periplasm] ⇌ H2O [cytosol]
   Genes: none (spontaneous)

65. H2s transport (periplasm) (H2St1pp)
   Hydrogen sulfide [cytosol] → Hydrogen sulfide [periplasm]
   Genes: none (spontaneous)

66. Hydrogen transport diffusion (periplasm) (H2tpp)
   H2 [periplasm] ⇌ H2 [cytosol]
   Genes: none (spontaneous)

67. Hexanoate transport via proton symport, reversible (periplasm) (HEXt2rpp)
   H+ [periplasm] + Hexanoate (n-C6:0) [periplasm] ⇌ H+ [cytosol] + Hexanoate (n-C6:0) [cytosol]

68. Indole transport via proton symport, irreversible (periplasm) (INDOLEt2pp)
   H+ [cytosol] + Indole [cytosol] → H+ [periplasm] + Indole [periplasm]
   Genes: WP_026862260.1 or (WP_026862260.1 and WP_026862261.1) or (WP_026862261.1 and WP_034728100.1) or (WP_026860442.1 and WP_026862260.1 and WP_026862261.1)

69. KDO(2)-lipid IV A transport via ABC system (periplasm) (K2L4Aabcpp)
   ATP [cytosol] + H2O [cytosol] + KDO(2)-lipid IV(A) [cytosol] → ADP [cytosol] + H+ [cytosol] + Phosphate [cytosol] + KDO(2)-lipid IV(A) [periplasm]
   Genes: WP_026860233.1 or WP_026862253.1

70. L-lactate reversible transport via proton symport (periplasm) (L_LACt2rpp)
   H+ [periplasm] + L-Lactate [periplasm] ⇌ H+ [cytosol] + L-Lactate [cytosol]

71. D-Malate transport via proton symport (2 H) (periplasm) (MALDt2_2pp)
   2 H+ [periplasm] + D-Malate [periplasm] → 2 H+ [cytosol] + D-Malate [cytosol]
   Genes: WP_026861846.1

72. Malate transport via proton symport (2 H) (periplasm) (MALt2_2pp)
   2 H+ [periplasm] + L-Malate [periplasm] → 2 H+ [cytosol] + L-Malate [cytosol]
   Genes: WP_026861846.1

73. Methanol reversible transport via diffusion (periplasm) (MEOHtrpp)
   Methanol [periplasm] ⇌ Methanol [cytosol]
   Genes: none (spontaneous)

74. Manganese (Mn+2) transport in via proton symport (periplasm) (MNt2pp)
   H+ [periplasm] + Mn2+ [periplasm] → H+ [cytosol] + Mn2+ [cytosol]
   Genes: WP_026860694.1

75. Nicotinic acid uptake (periplasm) (NACtpp)
   Nicotinate [periplasm] → Nicotinate [cytosol]

76. NMN permease (periplasm) (NMNPtpp)
   NMN [periplasm] → NMN [cytosol]
   Genes: WP_051206919.1

77. Orotate transport via proton symport (2 H) (periplasm) (OROTt2_2pp)
   2 H+ [periplasm] + Orotate [periplasm] → 2 H+ [cytosol] + Orotate [cytosol]
   Genes: WP_026861846.1

78. Phosphatidate transport via ABC system (n-C12:0, periplasm) (PA120abcpp)
   ATP [cytosol] + H2O [cytosol] + 1,2-didodecanoyl-sn-glycerol 3-phosphate [cytosol] → ADP [cytosol] + H+ [cytosol] + Phosphate [cytosol] + 1,2-didodecanoyl-sn-glycerol 3-phosphate [periplasm]
   Genes: WP_026860233.1 or WP_026862253.1

79. Phosphatidate transport via ABC system (n-C14:0, periplasm) (PA140abcpp)
   ATP [cytosol] + H2O [cytosol] + 1,2-ditetradecanoyl-sn-glycerol 3-phosphate [cytosol] → ADP [cytosol] + H+ [cytosol] + Phosphate [cytosol] + 1,2-ditetradecanoyl-sn-glycerol 3-phosphate [periplasm]
   Genes: WP_026860233.1 or WP_026862253.1

80. Phosphatidate transport via ABC system (n-C14:1, periplasm) (PA141abcpp)
   ATP [cytosol] + H2O [cytosol] + 1,2-ditetradec-7-enoyl-sn-glycerol 3-phosphate [cytosol] → ADP [cytosol] + H+ [cytosol] + Phosphate [cytosol] + 1,2-ditetradec-7-enoyl-sn-glycerol 3-phosphate [periplasm]
   Genes: WP_026860233.1 or WP_026862253.1

81. Phosphatidate transport via ABC system (n-C16:0, periplasm) (PA160abcpp)
   ATP [cytosol] + H2O [cytosol] + 1,2-dihexadecanoyl-sn-glycerol 3-phosphate [cytosol] → ADP [cytosol] + H+ [cytosol] + Phosphate [cytosol] + 1,2-dihexadecanoyl-sn-glycerol 3-phosphate [periplasm]
   Genes: WP_026860233.1 or WP_026862253.1

82. Phosphatidate transport via ABC system (n-C16:1, periplasm) (PA161abcpp)
   ATP [cytosol] + H2O [cytosol] + 1,2-dihexadec-9-enoyl-sn-glycerol 3-phosphate [cytosol] → ADP [cytosol] + H+ [cytosol] + Phosphate [cytosol] + 1,2-dihexadec-9-enoyl-sn-glycerol 3-phosphate [periplasm]
   Genes: WP_026860233.1 or WP_026862253.1

83. Phosphatidate transport via ABC system (n-C18:0, periplasm) (PA180abcpp)
   ATP [cytosol] + H2O [cytosol] + 1,2-dioctadecanoyl-sn-glycerol 3-phosphate [cytosol] → ADP [cytosol] + H+ [cytosol] + Phosphate [cytosol] + 1,2-dioctadecanoyl-sn-glycerol 3-phosphate [periplasm]
   Genes: WP_026860233.1 or WP_026862253.1

84. Phosphatidate transport via ABC system (n-C18:1, periplasm) (PA181abcpp)
   ATP [cytosol] + H2O [cytosol] + 1,2-dioctadec-11-enoyl-sn-glycerol 3-phosphate [cytosol] → ADP [cytosol] + H+ [cytosol] + Phosphate [cytosol] + 1,2-dioctadec-11-enoyl-sn-glycerol 3-phosphate [periplasm]
   Genes: WP_026860233.1 or WP_026862253.1

85. Phosphatidylethanolamine transport via ABC system (n-C12:0, periplasm) (PE120abcpp)
   ATP [cytosol] + H2O [cytosol] + Phosphatidylethanolamine (didodecanoyl, n-C12:0) [cytosol] → ADP [cytosol] + H+ [cytosol] + Phosphate [cytosol] + Phosphatidylethanolamine (didodecanoyl, n-C12:0) [periplasm]
   Genes: WP_026860233.1 or WP_026862253.1

86. Phosphatidylethanolamine transport via ABC system (n-C14:0, periplasm) (PE140abcpp)
   ATP [cytosol] + H2O [cytosol] + Phosphatidylethanolamine (ditetradecanoyl, n-C14:0) [cytosol] → ADP [cytosol] + H+ [cytosol] + Phosphate [cytosol] + Phosphatidylethanolamine (ditetradecanoyl, n-C14:0) [periplasm]
   Genes: WP_026860233.1 or WP_026862253.1

87. Phosphatidylethanolamine transport via ABC system (n-C14:1, periplasm) (PE141abcpp)
   ATP [cytosol] + H2O [cytosol] + Phosphatidylethanolamine (ditetradec-7-enoyl, n-C14:1) [cytosol] → ADP [cytosol] + H+ [cytosol] + Phosphate [cytosol] + Phosphatidylethanolamine (ditetradec-7-enoyl, n-C14:1) [periplasm]
   Genes: WP_026860233.1 or WP_026862253.1

88. Phosphatidylethanolamine transport via ABC system (n-C16:0, periplasm) (PE160abcpp)
   ATP [cytosol] + H2O [cytosol] + Phosphatidylethanolamine (dihexadecanoyl, n-C16:0) [cytosol] → ADP [cytosol] + H+ [cytosol] + Phosphate [cytosol] + Phosphatidylethanolamine (dihexadecanoyl, n-C16:0) [periplasm]
   Genes: WP_026860233.1 or WP_026862253.1

89. Phosphatidylethanolamine transport via ABC system (n-C16:1, periplasm) (PE161abcpp)
   ATP [cytosol] + H2O [cytosol] + Phosphatidylethanolamine (dihexadec-9enoyl, n-C16:1) [cytosol] → ADP [cytosol] + H+ [cytosol] + Phosphate [cytosol] + Phosphatidylethanolamine (dihexadec-9enoyl, n-C16:1) [periplasm]
   Genes: WP_026860233.1 or WP_026862253.1

90. Phosphatidylethanolamine transport via ABC system (n-C18:0, periplasm) (PE180abcpp)
   ATP [cytosol] + H2O [cytosol] + Phosphatidylethanolamine (dioctadecanoyl, n-C18:0) [cytosol] → ADP [cytosol] + H+ [cytosol] + Phosphate [cytosol] + Phosphatidylethanolamine (dioctadecanoyl, n-C18:0) [periplasm]
   Genes: WP_026860233.1 or WP_026862253.1

91. Phosphatidylethanolamine transport via ABC system (n-C18:1, periplasm) (PE181abcpp)
   ATP [cytosol] + H2O [cytosol] + Phosphatidylethanolamine (dioctadec-11-enoyl, n-C18:1) [cytosol] → ADP [cytosol] + H+ [cytosol] + Phosphate [cytosol] + Phosphatidylethanolamine (dioctadec-11-enoyl, n-C18:1) [periplasm]
   Genes: WP_026860233.1 or WP_026862253.1

92. Phosphatidylglycerol transport via ABC system (n-C12:0, periplasm) (PG120abcpp)
   ATP [cytosol] + H2O [cytosol] + Phosphatidylglycerol (didodecanoyl, n-C12:0) [cytosol] → ADP [cytosol] + H+ [cytosol] + Phosphate [cytosol] + Phosphatidylglycerol (didodecanoyl, n-C12:0) [periplasm]
   Genes: WP_026860233.1 or WP_026862253.1

93. Phosphatidylglycerol transport via ABC system (n-C14:0, periplasm) (PG140abcpp)
   ATP [cytosol] + H2O [cytosol] + Phosphatidylglycerol (ditetradecanoyl, n-C14:0) [cytosol] → ADP [cytosol] + H+ [cytosol] + Phosphate [cytosol] + Phosphatidylglycerol (ditetradecanoyl, n-C14:0) [periplasm]
   Genes: WP_026860233.1 or WP_026862253.1

94. Phosphatidylglycerol transport via ABC system (n-C14:1, periplasm) (PG141abcpp)
   ATP [cytosol] + H2O [cytosol] + Phosphatidylglycerol (ditetradec-7-enoyl, n-C14:1) [cytosol] → ADP [cytosol] + H+ [cytosol] + Phosphate [cytosol] + Phosphatidylglycerol (ditetradec-7-enoyl, n-C14:1) [periplasm]
   Genes: WP_026860233.1 or WP_026862253.1

95. Phosphatidylglycerol transport via ABC system (n-C16:0, periplasm) (PG160abcpp)
   ATP [cytosol] + H2O [cytosol] + Phosphatidylglycerol (dihexadecanoyl, n-C16:0) [cytosol] → ADP [cytosol] + H+ [cytosol] + Phosphate [cytosol] + Phosphatidylglycerol (dihexadecanoyl, n-C16:0) [periplasm]
   Genes: WP_026860233.1 or WP_026862253.1

96. Phosphatidylglycerol transport via ABC system (n-C16:1, periplasm) (PG161abcpp)
   ATP [cytosol] + H2O [cytosol] + Phosphatidylglycerol (dihexadec-9-enoyl, n-C16:1) [cytosol] → ADP [cytosol] + H+ [cytosol] + Phosphate [cytosol] + Phosphatidylglycerol (dihexadec-9-enoyl, n-C16:1) [periplasm]
   Genes: WP_026860233.1 or WP_026862253.1

97. Phosphatidylglycerol transport via ABC system (n-C18:0, periplasm) (PG180abcpp)
   ATP [cytosol] + H2O [cytosol] + Phosphatidylglycerol (dioctadecanoyl, n-C18:0) [cytosol] → ADP [cytosol] + H+ [cytosol] + Phosphate [cytosol] + Phosphatidylglycerol (dioctadecanoyl, n-C18:0) [periplasm]
   Genes: WP_026860233.1 or WP_026862253.1

98. Phosphatidylglycerol transport via ABC system (n-C18:1, periplasm) (PG181abcpp)
   ATP [cytosol] + H2O [cytosol] + Phosphatidylglycerol (dioctadec-11-enoyl, n-C18:1) [cytosol] → ADP [cytosol] + H+ [cytosol] + Phosphate [cytosol] + Phosphatidylglycerol (dioctadec-11-enoyl, n-C18:1) [periplasm]
   Genes: WP_026860233.1 or WP_026862253.1

99. Phosphatidylglycerophosphate transport via ABC system (n-C12:0, periplasm) (PGP120abcpp)
   ATP [cytosol] + H2O [cytosol] + Phosphatidylglycerophosphate (didodecanoyl, n-C12:0) [cytosol] → ADP [cytosol] + H+ [cytosol] + Phosphate [cytosol] + Phosphatidylglycerophosphate (didodecanoyl, n-C12:0) [periplasm]
   Genes: WP_026860233.1 or WP_026862253.1

100. Phosphatidylglycerophosphate transport via ABC system (n-C14:0, periplasm) (PGP140abcpp)
   ATP [cytosol] + H2O [cytosol] + Phosphatidylglycerophosphate (ditetradecanoyl, n-C14:0) [cytosol] → ADP [cytosol] + H+ [cytosol] + Phosphate [cytosol] + Phosphatidylglycerophosphate (ditetradecanoyl, n-C14:0) [periplasm]
   Genes: WP_026860233.1 or WP_026862253.1

101. Phosphatidylglycerophosphate transport via ABC system (n-C14:1, periplasm) (PGP141abcpp)
   ATP [cytosol] + H2O [cytosol] + Phosphatidylglycerophosphate (ditetradec-7-enoyl, n-C14:1) [cytosol] → ADP [cytosol] + H+ [cytosol] + Phosphate [cytosol] + Phosphatidylglycerophosphate (ditetradec-7-enoyl, n-C14:1) [periplasm]
   Genes: WP_026860233.1 or WP_026862253.1

102. Phosphatidylglycerophosphate transport via ABC system (n-C16:0, periplasm) (PGP160abcpp)
   ATP [cytosol] + H2O [cytosol] + Phosphatidylglycerophosphate (dihexadecanoyl, n-C16:0) [cytosol] → ADP [cytosol] + H+ [cytosol] + Phosphate [cytosol] + Phosphatidylglycerophosphate (dihexadecanoyl, n-C16:0) [periplasm]
   Genes: WP_026860233.1 or WP_026862253.1

103. Phosphatidylglycerophosphate transport via ABC system (n-C16:1, periplasm) (PGP161abcpp)
   ATP [cytosol] + H2O [cytosol] + Phosphatidylglycerophosphate (dihexadec-9-enoyl, n-C16:1) [cytosol] → ADP [cytosol] + H+ [cytosol] + Phosphate [cytosol] + Phosphatidylglycerophosphate (dihexadec-9-enoyl, n-C16:1) [periplasm]
   Genes: WP_026860233.1 or WP_026862253.1

104. Phosphatidylglycerophosphate transport via ABC system (n-C18:0, periplasm) (PGP180abcpp)
   ATP [cytosol] + H2O [cytosol] + Phosphatidylglycerophosphate (dioctadecanoyl, n-C18:0) [cytosol] → ADP [cytosol] + H+ [cytosol] + Phosphate [cytosol] + Phosphatidylglycerophosphate (dioctadecanoyl, n-C18:0) [periplasm]
   Genes: WP_026860233.1 or WP_026862253.1

105. Phosphatidylglycerophosphate transport via ABC system (n-C18:1, periplasm) (PGP181abcpp)
   ATP [cytosol] + H2O [cytosol] + Phosphatidylglycerophosphate (dioctadec-11-enoyl, n-C18:1) [cytosol] → ADP [cytosol] + H+ [cytosol] + Phosphate [cytosol] + Phosphatidylglycerophosphate (dioctadec-11-enoyl, n-C18:1) [periplasm]
   Genes: WP_026860233.1 or WP_026862253.1

106. Pantothenate sodium symporter (periplasm) (PNTOt4pp)
   Sodium [periplasm] + (R)-Pantothenate [periplasm] → Sodium [cytosol] + (R)-Pantothenate [cytosol]
   Genes: WP_026861291.1

107. H+/Propionate symporter (periplasm) (PPAt2pp)
   H+ [periplasm] + Propionate (n-C3:0) [periplasm] → H+ [cytosol] + Propionate (n-C3:0) [cytosol]
   Genes: WP_026861710.1

108. Na+/Propionate symporter (periplasm) (PPAt4pp)
   Sodium [periplasm] + Propionate (n-C3:0) [periplasm] → Sodium [cytosol] + Propionate (n-C3:0) [cytosol]
   Genes: WP_026861710.1

109. L-Prolinylglycine (Pro-Gly) transport via ABC system (periplasm) (PROGLYabcpp)
   ATP [cytosol] + H2O [cytosol] + L-Prolinylglycine [periplasm] → ADP [cytosol] + H+ [cytosol] + Phosphate [cytosol] + L-Prolinylglycine [cytosol]

110. Pyruvate transport via sodium symport (PYRt4pp)
   Sodium [periplasm] + Pyruvate [periplasm] → Sodium [cytosol] + Pyruvate [cytosol]
   Genes: WP_026861710.1

111. Salmochelin S4 transport via ABC system periplasm (SALCHS4abcpp)
   ATP [cytosol] + H2O [cytosol] + Salmochelin-S4 [cytosol] → ADP [cytosol] + H+ [cytosol] + Phosphate [cytosol] + Salmochelin-S4 [periplasm]

112. L-serine via sodium symport (periplasm) (SERt4pp)
   Sodium [periplasm] + L-Serine [periplasm] → Sodium [cytosol] + L-Serine [cytosol]
   Genes: WP_026861163.1

113. Spermidine transport out via proton antiport (periplasm) (SPMDt3pp)
   Spermidine [cytosol] + H+ [periplasm] → H+ [cytosol] + Spermidine [periplasm]
   Genes: WP_026860847.1 and WP_026861139.1

114. Succinate transport via proton symport (2 H) (periplasm) (SUCCt2_2pp)
   2 H+ [periplasm] + Succinate [periplasm] → 2 H+ [cytosol] + Succinate [cytosol]
   Genes: WP_026861846.1

115. Uridine transport in via proton symport (periplasm) (URIt2pp)
   H+ [periplasm] + Uridine [periplasm] ⇌ H+ [cytosol] + Uridine [cytosol]

116. Arsenate reversible transport via symport (periplasm) (ASO4rt2rpp)
   H+ [periplasm] + Arsenate [periplasm] ⇌ Arsenate [cytosol] + H+ [cytosol]

117. Arsenate transporter via sodium antiport (periplasm) (ASO4t4pp)
   Arsenate [cytosol] + Sodium [periplasm] → Sodium [cytosol] + Arsenate [periplasm]
   Genes: WP_026861641.1

118. D-arabinose transport via proton symport (periplasm) (DARBt2rpp)
   H+ [periplasm] + D Arabinose [periplasm] → H+ [cytosol] + D Arabinose [cytosol]
   Genes: WP_026860433.1

119. D-arabinose transport via proton antiport (periplasm) (DARBt3ipp)
   H+ [periplasm] + D Arabinose [cytosol] → H+ [cytosol] + D Arabinose [periplasm]

120. Melibiose transport in via symport (periplasm) (MELIBt2pp)
   H+ [periplasm] + Melibiose [periplasm] → H+ [cytosol] + Melibiose [cytosol]
   Genes: WP_084616807.1

121. Melibiose transport in via antiport (periplasm) (MELIBt3ipp)
   Melibiose [cytosol] + H+ [periplasm] → H+ [cytosol] + Melibiose [periplasm]

122. L-threonine efflux transport via proton antiport (periplasm) (THRt2pp)
   L-Threonine [cytosol] + H+ [periplasm] → H+ [cytosol] + L-Threonine [periplasm]
   Genes: WP_026862220.1

123. L-threonine  via sodium symport (periplasm) (THRt4pp)
   Sodium [periplasm] + L-Threonine [periplasm] → Sodium [cytosol] + L-Threonine [cytosol]
   Genes: WP_026861163.1

Genes: WP_026861710.1, WP_026861957.1, WP_026860497.1, WP_026861193.1, WP_026861846.1, WP_084616849.1, WP_026862210.1, WP_026861641.1, WP_026861788.1, WP_026860402.1, WP_026860433.1, WP_026861893.1, WP_026862260.1, WP_026862261.1, WP_034728100.1, WP_026860442.1, WP_026860233.1, WP_026862253.1, WP_084616807.1, WP_026860694.1, WP_051206919.1, WP_026861291.1, WP_026861163.1, WP_026860847.1, WP_026861139.1, WP_026862220.1